A KEGG organism pathway
Organism: Leadbetterella byssophila (Prokaryotes > Bacteria > Bacteroidota > Leadbetterella)
Genes are placed on KEGG's reference pathway by orthology. The organism may not use every step.

## Reaction sequence 1
Step 1: Propanoyl-CoA => (S)-Methylmalonyl-CoA. ATP + Propanoyl-CoA + HCO3- <=> ADP + Orthophosphate + (S)-Methylmalonyl-CoA (R01859, EC 6.4.1.3). Catalysed by propionyl-CoA carboxylase beta subunit: Lbys_1917.
Step 2: (S)-Methylmalonyl-CoA <=> (R)-Methylmalonyl-CoA. (R)-Methylmalonyl-CoA <=> (S)-Methylmalonyl-CoA (R02765, EC 5.1.99.1). Catalysed by methylmalonyl-CoA/ethylmalonyl-CoA epimerase: Lbys_1757.
Step 3: (R)-Methylmalonyl-CoA <=> Succinyl-CoA (R00833, EC 5.4.99.2). Catalysed by methylmalonyl-CoA mutase: Lbys_1916.

## Further reactions
  3-Oxopropanoate => Acetyl-CoA. 3-Oxopropanoate + CoA + NAD+ <=> Acetyl-CoA + CO2 + NADH + H+ (R00705, EC 1.2.1.18, 1.2.1.27). Catalysed by malonate-semialdehyde dehydrogenase (acetylating) / methylmalonate-semialdehyde dehydrogenase: Lbys_0017.
  3-Oxopropanoate => Acetyl-CoA. 3-Oxopropanoate + CoA + NADP+ <=> Acetyl-CoA + CO2 + NADPH + H+ (R00706, EC 1.2.1.18). Catalysed by malonate-semialdehyde dehydrogenase (acetylating) / methylmalonate-semialdehyde dehydrogenase: Lbys_0017.
  (Z)-But-2-ene-1,2,3-tricarboxylate <=> (2S,3R)-3-Hydroxybutane-1,2,3-tricarboxylate. (2S,3R)-3-Hydroxybutane-1,2,3-tricarboxylate <=> (Z)-But-2-ene-1,2,3-tricarboxylate + H2O (R04425, EC 4.2.1.99). Catalysed by aconitate hydratase A / 2-methylisocitrate dehydratase: Lbys_0075.
  Propanoyl-CoA <=> Propionyladenylate. Propionyladenylate + CoA <=> AMP + Propanoyl-CoA (R00926, EC 6.2.1.1). Catalysed by acetyl-CoA synthetase: Lbys_3134.
  Propionyladenylate <=> Propanoate. ATP + Propanoate <=> Diphosphate + Propionyladenylate (R01354, EC 6.2.1.1). Catalysed by acetyl-CoA synthetase: Lbys_3134.
  Enzyme N6-(dihydrolipoyl)lysine => Enzyme N6-(lipoyl)lysine. Enzyme N6-(dihydrolipoyl)lysine + NAD+ <=> Enzyme N6-(lipoyl)lysine + NADH + H+ (R07618, EC 1.8.1.4). Catalysed by dihydrolipoyl dehydrogenase: Lbys_2718, Lbys_3490.
  Propenoyl-CoA => Propanoyl-CoA. Propanoyl-CoA + NADP+ <=> Propenoyl-CoA + NADPH + H+ (R00919, EC 1.3.1.-). Catalysed by acrylyl-CoA reductase (NADPH): Lbys_1290.
  Acetyl-CoA => Malonyl-CoA. ATP + Acetyl-CoA + HCO3- <=> ADP + Orthophosphate + Malonyl-CoA (R00742, EC 6.4.1.2). Catalysed by acetyl-CoA carboxylase, biotin carboxylase subunit: Lbys_1690; acetyl-CoA carboxylase carboxyl transferase subunit alpha: Lbys_0311; acetyl-CoA carboxylase carboxyl transferase subunit beta: Lbys_2572; acetyl-CoA carboxylase biotin carboxyl carrier protein: Lbys_1689.
  (S)-Methylmalonate semialdehyde => Propanoyl-CoA. (S)-Methylmalonate semialdehyde + CoA + NAD+ <=> Propanoyl-CoA + CO2 + NADH + H+ (R00935, EC 1.2.1.27). Catalysed by malonate-semialdehyde dehydrogenase (acetylating) / methylmalonate-semialdehyde dehydrogenase: Lbys_0017.
  Succinate <=> Succinyl-CoA. ATP + Succinate + CoA <=> ADP + Orthophosphate + Succinyl-CoA (R00405, EC 6.2.1.5). Catalysed by succinyl-CoA synthetase alpha subunit: Lbys_1574; succinyl-CoA synthetase beta subunit: Lbys_1105.
  Glycerone phosphate => Methylglyoxal. Glycerone phosphate <=> Methylglyoxal + Orthophosphate (R01016, EC 4.2.3.3). Catalysed by methylglyoxal synthase: Lbys_1178.

The pathway described above: Propanoate metabolism - Leadbetterella byssophila
KEGG pathway lby00640
Class: Metabolism > Carbohydrate metabolism
